Organism: Neptunicella marina. Proteins placed by automatic annotation (unreviewed entries).

Member: anhydro-N-acetylmuramic acid kinase (EC 2.7.1.170). Genes: anmK (H8B19_04770, A0A8J6ITA2)
  1,6-anhydro-N-acetyl-beta-muramate + ATP + H2O = N-acetyl-D-muramate 6-phosphate + ADP + H(+) [RHEA:24952]
Member: N-acetylmuramic acid 6-phosphate etherase (EC 4.2.1.126). Genes: murQ (H8B19_07170, A0A8J6M1Q8)
  N-acetyl-D-muramate 6-phosphate + H2O = N-acetyl-D-glucosamine 6-phosphate + (R)-lactate [RHEA:26410]

Pathway: 1,6-anhydro-N-acetylmuramate degradation (amino-sugar metabolism) in Neptunicella marina.
